MapMan bin: External stimuli response > light > UV-A/blue light > cryptochrome-mediated photoperception > cryptochrome-DASH photoreceptor (CRYD)
Species: Beta vulgaris subsp. vulgaris
Database: MapMan bin assignment (MapMan store resource 534)
Identifier: 26.1.2.1.2
Parent bin: External stimuli response > light > UV-A/blue light > cryptochrome-mediated photoperception

Genes assigned to this bin (1):
- bv2_034990_twny
